One subsystem of EMBL GEMs Alteribacillus bidgolensis P4B CCM 7963 CECT 7998 DSM 25260 IBRC M 10614 KCTC 13821, a genome-scale metabolic model of Alteribacillus bidgolensis P4B CCM 7963 CECT 7998 DSM 25260 IBRC M 10614 KCTC 13821: 43 reactions and 44 genes.
The model file names no subsystems; reactions are grouped by the subsystem or pathway that their identifiers have in BiGG, VMH, KEGG or MetaCyc, so a group may be only a fragment of its pathway.

1. Acetoacetate transport via proton symport
   Acetoacetate [extracellular space] + H+ [extracellular space] ⇌ Acetoacetate [cytosol] + H+ [cytosol]
   Genes: WP_091585359.1

2. Acetaldehyde reversible transport
   Acetaldehyde [extracellular space] ⇌ Acetaldehyde [cytosol]
   Genes: none (spontaneous)

3. Alpha ketoglutaratemalate transporter
   2-Oxoglutarate [cytosol] + L-Malate [extracellular space] ⇌ L-Malate [cytosol] + 2-Oxoglutarate [extracellular space]
   Genes: WP_091583938.1

4. L alanine reversible transport via proton symport
   L-Alanine [extracellular space] + H+ [extracellular space] ⇌ L-Alanine [cytosol] + H+ [cytosol]
   Genes: WP_091584080.1 or WP_091584824.1 or WP_091585273.1 or WP_091585328.1

5. Alanine-Sodium symporter
   L-Alanine [extracellular space] + Sodium [extracellular space] → L-Alanine [cytosol] + Sodium [cytosol]
   Genes: WP_091585328.1

6. D arabinose reversible transport
   D Arabinose [extracellular space] ⇌ D Arabinose [cytosol]

7. L arganine reversible transport via proton symport
   L-Arginine [extracellular space] + H+ [extracellular space] → L-Arginine [cytosol] + H+ [cytosol]
   Genes: WP_091584448.1 or (WP_091582402.1 and WP_091588163.1)

8. Butyrate transport via proton symport, reversible
   Butyrate (n-C4:0) [extracellular space] + H+ [extracellular space] ⇌ Butyrate (n-C4:0) [cytosol] + H+ [cytosol]
   Genes: WP_091585359.1

9. Benzoate transport (diffusion)
   Benzoate [extracellular space] ⇌ Benzoate [cytosol]
   Genes: none (spontaneous)

10. Lysine/Cadaverine antiporter
   1,5-Diaminopentane [cytosol] + H+ [extracellular space] + L-Lysine [extracellular space] → H+ [cytosol] + L-Lysine [cytosol] + 1,5-Diaminopentane [extracellular space]

11. Choline transport via proton symport
   Choline [extracellular space] + H+ [extracellular space] ⇌ Choline [cytosol] + H+ [cytosol]
   Genes: WP_091583386.1 or WP_091588067.1

12. Citrate transport via sodium symport
   Citrate [extracellular space] + Sodium [extracellular space] → Citrate [cytosol] + Sodium [cytosol]
   Genes: WP_091588502.1

13. CO2 transporter via diffusion
   CO2 [extracellular space] ⇌ CO2 [cytosol]
   Genes: none (spontaneous)

14. Deoxycytidine transport in via proton symport
   Deoxycytidine [extracellular space] + H+ [extracellular space] → Deoxycytidine [cytosol] + H+ [cytosol]
   Genes: WP_091583614.1

15. D lactate transport via proton symport
   H+ [extracellular space] + D-Lactate [extracellular space] ⇌ H+ [cytosol] + D-Lactate [cytosol]
   Genes: WP_091583865.1

16. Deoxyribose transport via ABC system
   ATP [cytosol] + H2O [cytosol] + Deoxyribose [extracellular space] → ADP [cytosol] + H+ [cytosol] + Phosphate [cytosol] + Deoxyribose [cytosol]

17. Glycolate transport via proton symport, reversible
   Glycolate [extracellular space] + H+ [extracellular space] ⇌ Glycolate [cytosol] + H+ [cytosol]
   Genes: WP_091584282.1

18. Glycerol transport via channel
   Glycerol [cytosol] ⇌ Glycerol [extracellular space]
   Genes: WP_091584259.1

19. Glycine reversible transport via proton symport
   Glycine [extracellular space] + H+ [extracellular space] ⇌ Glycine [cytosol] + H+ [cytosol]
   Genes: WP_091585328.1

20. Guanine reversible transport via proton symport
   Guanine [extracellular space] + H+ [extracellular space] → Guanine [cytosol] + H+ [cytosol]
   Genes: WP_091584628.1 or WP_091585787.1

21. H2O transport via diffusion
   H2O [extracellular space] ⇌ H2O [cytosol]
   Genes: none (spontaneous)

22. H2St
   Hydrogen sulfide [extracellular space] ⇌ Hydrogen sulfide [cytosol]
   Genes: none (spontaneous)

23. Hypoxanthine reversible transport via proton symport
   H+ [extracellular space] + Hypoxanthine [extracellular space] → H+ [cytosol] + Hypoxanthine [cytosol]
   Genes: WP_091584628.1 or WP_091585787.1

24. Indole transport via proton symport, reversible
   H+ [extracellular space] + Indole [extracellular space] ⇌ H+ [cytosol] + Indole [cytosol]

25. Potassium reversible transport  via proton symport
   H+ [extracellular space] + Potassium [extracellular space] → H+ [cytosol] + Potassium [cytosol]
   Genes: WP_091582603.1 or (WP_091580682.1 and WP_091582603.1) or (WP_091586781.1 and WP_091586803.1)

26. Lactose transport via proton symport
   H+ [extracellular space] + Lactose [extracellular space] ⇌ H+ [cytosol] + Lactose [cytosol]

27. L lactate reversible transport via proton symport
   H+ [extracellular space] + L-Lactate [extracellular space] ⇌ H+ [cytosol] + L-Lactate [cytosol]
   Genes: WP_091584282.1

28. Sodium proton antiporter  HNA is 11
   Sodium [cytosol] + H+ [extracellular space] → H+ [cytosol] + Sodium [extracellular space]
   Genes: WP_091584636.1 or WP_091586062.1 or WP_091586769.1 or WP_091586853.1 or WP_091587117.1 or WP_091587118.1 or WP_091587119.1 or WP_091587120.1 or WP_091587121.1 or WP_091587122.1 or WP_091587123.1 or WP_091587836.1

29. Sodium proton antiporter (H:NA is 1.5)
   2 Sodium [cytosol] + 3 H+ [extracellular space] → 3 H+ [cytosol] + 2 Sodium [extracellular space]
   Genes: WP_091586117.1

30. Ammonia reversible transport
   Ammonium [extracellular space] ⇌ Ammonium [cytosol]
   Genes: WP_091586416.1 (can also be spontaneous)

31. NO transport (diffusion)
   Nitric oxide [extracellular space] ⇌ Nitric oxide [cytosol]

32. O2 transport  diffusion
   O2 [extracellular space] ⇌ O2 [cytosol]
   Genes: none (spontaneous)

33. Pantothenate sodium symporter
   Sodium [extracellular space] + (R)-Pantothenate [extracellular space] ⇌ Sodium [cytosol] + (R)-Pantothenate [cytosol]
   Genes: WP_091587097.1

34. L proline reversible transport via proton symport
   H+ [extracellular space] + L-Proline [extracellular space] ⇌ H+ [cytosol] + L-Proline [cytosol]
   Genes: WP_091585489.1 or WP_091587908.1

35. Na+/Proline-L symporter
   Sodium [extracellular space] + L-Proline [extracellular space] → Sodium [cytosol] + L-Proline [cytosol]
   Genes: WP_091583563.1 or WP_091583991.1 or WP_091585489.1

36. Putrescine/ornithine antiporter
   Ornithine [cytosol] + Putrescine [extracellular space] ⇌ Putrescine [cytosol] + Ornithine [extracellular space]
   Genes: WP_091582402.1

37. Putrescine transport in via proton symport, reversible
   H+ [extracellular space] + Putrescine [extracellular space] → H+ [cytosol] + Putrescine [cytosol]
   Genes: WP_091582402.1

38. Pyridoxine transport via diffusion
   Pyridoxine [extracellular space] ⇌ Pyridoxine [cytosol]

39. SO4t4 2
   2 Sodium [extracellular space] + Sulfate [extracellular space] → 2 Sodium [cytosol] + Sulfate [cytosol]
   Genes: WP_091586791.1

40. Spermidine transport out via proton antiport
   Spermidine [cytosol] + H+ [extracellular space] → H+ [cytosol] + Spermidine [extracellular space]
   Genes: WP_091587880.1

41. Succinate transport via proton symport
   H+ [extracellular space] + Succinate [extracellular space] ⇌ H+ [cytosol] + Succinate [cytosol]
   Genes: WP_091587702.1

42. Thiamine transport in via proton symport
   H+ [extracellular space] + Thiamin [extracellular space] → H+ [cytosol] + Thiamin [cytosol]

43. Uridine transport in via proton symport
   H+ [extracellular space] + Uridine [extracellular space] → H+ [cytosol] + Uridine [cytosol]
   Genes: WP_091583614.1

Genes: WP_091585359.1, WP_091583938.1, WP_091584080.1, WP_091584824.1, WP_091585273.1, WP_091585328.1, WP_091584448.1, WP_091582402.1, WP_091588163.1, WP_091583386.1, WP_091588067.1, WP_091588502.1, WP_091583614.1, WP_091583865.1, WP_091584282.1, WP_091584259.1, WP_091584628.1, WP_091585787.1, WP_091582603.1, WP_091580682.1, WP_091586781.1, WP_091586803.1, WP_091584636.1, WP_091586062.1, WP_091586769.1, WP_091586853.1, WP_091587117.1, WP_091587118.1, WP_091587119.1, WP_091587120.1, WP_091587121.1, WP_091587122.1, WP_091587123.1, WP_091587836.1, WP_091586117.1, WP_091586416.1, WP_091587097.1, WP_091585489.1, WP_091587908.1, WP_091583563.1, WP_091583991.1, WP_091586791.1, WP_091587880.1, WP_091587702.1

Subsystem: Transport, extracellular